A KEGG organism pathway
Organism: Corynebacterium pseudopelargi (Prokaryotes > Bacteria > Actinomycetota > Corynebacterium)
The steps and any description are KEGG's general ones. This genome's genes are matched to them by orthology.

[Reaction sequence 1]
Step 1: D-Glucose 1-phosphate => dTDP-glucose. dTTP + D-Glucose 1-phosphate <=> Diphosphate + dTDP-glucose (R02328, EC 2.7.7.24). Catalysed by glucose-1-phosphate thymidylyltransferase: rmlA (CPPEL_10275).
Step 2: dTDP-glucose => dTDP-4-oxo-6-deoxy-D-glucose. dTDP-glucose <=> dTDP-4-oxo-6-deoxy-D-glucose + H2O (R06513, EC 4.2.1.46). Catalysed by dTDP-glucose 4,6-dehydratase: rmlB (CPPEL_10265).
Step 3: dTDP-4-oxo-6-deoxy-D-glucose <=> dTDP-4-dehydro-beta-L-rhamnose (R06514, EC 5.1.3.13). Catalysed by dTDP-4-dehydrorhamnose 3,5-epimerase/reductase: rfbC (CPPEL_10270).
Step 4: dTDP-4-dehydro-beta-L-rhamnose => dTDP-L-rhamnose. dTDP-L-rhamnose + NADP+ <=> dTDP-4-dehydro-beta-L-rhamnose + NADPH + H+ (R02777, EC 1.1.1.133). Catalysed by dTDP-4-dehydrorhamnose 3,5-epimerase/reductase: rfbC.

[Reaction sequence 2]
Step 1: UDP-N-acetyl-alpha-D-glucosamine => UDP-2-acetamido-2,6-dideoxy-beta-L-arabino-hexos-4-ulose. UDP-N-acetyl-alpha-D-glucosamine <=> UDP-2-acetamido-2,6-dideoxy-beta-L-arabino-hexos-4-ulose + H2O (R09697, EC 4.2.1.115). Catalysed by UDP-N-acetylglucosamine 4,6-dehydratase: capD (CPPEL_00435).
Step 2: UDP-2-acetamido-2,6-dideoxy-beta-L-arabino-hexos-4-ulose <=> UDP-2-acetamido-2,6-dideoxy-beta-L-lyxo-4-hexulose (R12553, EC 1.1.1.367). Catalysed by UDP-2-acetamido-2,6-beta-L-arabino-hexul-4-ose reductase: CPPEL_00485.
Step 3: UDP-2-acetamido-2,6-dideoxy-beta-L-lyxo-4-hexulose => UDP-2-acetamido-2,6-dideoxy-beta-L-talose. UDP-2-acetamido-2,6-dideoxy-beta-L-lyxo-4-hexulose + NADPH + H+ <=> UDP-2-acetamido-2,6-dideoxy-beta-L-talose + NADP+ (R12552, EC 1.1.1.367). Catalysed by UDP-2-acetamido-2,6-beta-L-arabino-hexul-4-ose reductase: CPPEL_00485.
Step 4: UDP-2-acetamido-2,6-dideoxy-beta-L-talose <=> UDP-N-acetyl-beta-L-fucosamine (R10676, EC 5.1.3.28). Catalysed by UDP-N-acetyl-L-fucosamine synthase: wbpI (CPPEL_00480).

[Further reactions]
* UDP-glucose => UDP-glucuronate. UDP-glucose + H2O + 2 NAD+ <=> UDP-glucuronate + 2 NADH + 2 H+ (R00286, EC 1.1.1.22). Catalysed by UDPglucose 6-dehydrogenase: tuaD (CPPEL_01065).
* UDP-N-acetyl-alpha-D-glucosamine => UDP-N-acetyl-2-amino-2-deoxy-D-glucuronate. UDP-N-acetyl-alpha-D-glucosamine + 2 NAD+ + H2O <=> UDP-N-acetyl-2-amino-2-deoxy-D-glucuronate + 2 NADH + 2 H+ (R00421, EC 1.1.1.136). Catalysed by UDP-N-acetyl-D-glucosamine dehydrogenase: wbpA (CPPEL_00440).
* D-Glucose 1-phosphate <=> UDP-glucose. UTP + D-Glucose 1-phosphate <=> Diphosphate + UDP-glucose (R00289, EC 2.7.7.9). Catalysed by UTP--glucose-1-phosphate uridylyltransferase: gtaB (CPPEL_07795).
* N-Acetyl-alpha-D-glucosamine 1-phosphate => UDP-N-acetyl-alpha-D-glucosamine. UTP + N-Acetyl-alpha-D-glucosamine 1-phosphate <=> Diphosphate + UDP-N-acetyl-alpha-D-glucosamine (R00416, EC 2.7.7.23). Catalysed by bifunctional UDP-N-acetylglucosamine pyrophosphorylase / glucosamine-1-phosphate N-acetyltransferase: glmU (CPPEL_07590).

[Other genes on the map]
* galE (CPPEL_04955): UDP-glucose 4-epimerase [K01784; EC 5.1.3.2]
* glf (CPPEL_00820): UDP-galactopyranose mutase [K01854; EC 5.4.99.9]
* manA (CPPEL_08625): Mannose-6-phosphate isomerase [K01809; EC 5.3.1.8]
* algC (CPPEL_08635): Phosphomannomutase/phosphoglucomutase [K01840; EC 5.4.2.8]
* CPPEL_08815: putative phosphomannomutase [K01840; EC 5.4.2.8]

[Compounds on the reference map, across all species]
UDP-glucose; UDP-N-acetyl-alpha-D-glucosamine; UDP-alpha-D-galactose; D-Fructose 6-phosphate; GDP-mannose; D-Glucose 1-phosphate; CMP-N-acetylneuraminate; UDP-glucuronate; UDP-N-acetyl-D-galactosamine; N-Acetylneuraminate; D-Mannose 6-phosphate; GDP-L-fucose; CDP-glucose; UDP-D-galacturonate; D-Mannose 1-phosphate; N-Acetyl-D-mannosamine; dTDP-4-dehydro-beta-L-rhamnose; dTDP-glucose; UDP-N-acetyl-D-mannosamine; CDP-4-dehydro-6-deoxy-D-glucose; GDP-4-dehydro-6-deoxy-D-mannose; CDP-abequose; UDP-L-iduronate; GDP-6-deoxy-D-talose; GDP-6-deoxy-D-mannose; dTDP-6-deoxy-beta-L-talose; dTDP-L-rhamnose; CDP-3,6-dideoxy-D-glucose; CDP-3,6-dideoxy-D-mannose; UDP-alpha-D-galactofuranose; dTDP-4-amino-4,6-dideoxy-D-glucose; CDP-4-dehydro-3,6-dideoxy-D-glucose; dTDP-4-amino-4,6-dideoxy-D-galactose; N-Acetyl-alpha-D-glucosamine 1-phosphate; UDP-N-acetyl-2-amino-2-deoxy-D-glucuronate; UDP-2-acetamido-4-dehydro-2,6-dideoxyglucose; UDP-2-acetamido-4-amino-2,4,6-trideoxy-alpha-D-glucose; dTDP-4-acetamido-4,6-dideoxy-D-glucose; UDP-N-acetyl-D-mannosaminouronate; dTDP-D-fucose; dTDP-4-oxo-6-deoxy-D-glucose; dTDP-3-oxo-6-deoxy-D-glucose; dTDP-3-amino-3,6-dideoxy-D-glucose; UDP-N-acetyl-D-galactosaminuronic acid; CDP-4-dehydro-3,6-dideoxy-D-glucose epimer; CDP-ascarylose; UDP-2,3-diacetamido-2,3-dideoxy-alpha-D-glucuronate; UDP-2,3-diacetamido-2,3-dideoxy-alpha-D-mannuronate; UDP-2-acetamido-2,6-dideoxy-beta-L-arabino-hexos-4-ulose; dTDP-3-amino-3,6-dideoxy-alpha-D-galactopyranose; dTDP-3-dehydro-6-deoxy-alpha-D-galactopyranose; UDP-4-amino-4,6-dideoxy-N-acetyl-beta-L-altrosamine; UDP-2,4-bis(acetamido)-2,4,6-trideoxy-beta-L-altropyranose; 2,4-Bis(acetamido)-2,4,6-trideoxy-beta-L-altropyranose; Pseudaminic acid; CMP-pseudaminic acid; dTDP-3-acetamido-3,6-dideoxy-alpha-D-galactopyranose; UDP-2-acetamido-3-amino-2,3-dideoxy-alpha-D-glucuronate; UDP-2-acetamido-2-deoxy-alpha-D-ribo-hex-3-uluronate; dTDP-4-acetamido-4,6-dideoxy-alpha-D-galactose; GDP-4-dehydro-3,6-dideoxy-alpha-D-mannose; GDP-beta-L-colitose; GDP-4-amino-4,6-dideoxy-alpha-D-mannose; GDP-4-acetamido-4,6-dideoxy-alpha-D-mannose; dTDP-alpha-D-fucofuranose; UDP-2-acetamido-2,6-dideoxy-beta-L-talose; UDP-2-acetamido-2,6-dideoxy-beta-L-lyxo-4-hexulose; UDP-N-acetyl-beta-L-fucosamine; UDP-2-acetamido-2-deoxy-alpha-D-galacturonamide; UDP-2,3-dideoxy-2-acetamido-3-acetamidino-alpha-D-mannuronic acid; UDP-2-acetamido-4-(D-alanylamino)-2,4,6-trideoxy-alpha-D-glucopyranose; UDP-2-acetamido-4-(D-alanylamino)-2,4,6-trideoxy-alpha-D-mannopyranose; 2-Acetamido-4-(D-alanylamino)-2,4,6-trideoxy-D-mannopyranose; 5-N-Acetyl-7-N-(D-alanyl)-legionaminic acid; CMP-5-N-acetyl-7-N-(D-alanyl)-legionaminic acid; UDP-2,4-diacetamido-2,4,6-trideoxy-beta-L-idose; UDP-2,4-diacetamido-2,4,6-trideoxy-beta-L-gulose; 2,4-Diacetamido-2,4,6-trideoxy-beta-L-gulose; 5,7-Diacetamido-3,5,7,9-tetradeoxy-L-glycero-D-galacto-non-2-ulosonic acid; CMP-5,7-diacetamido-3,5,7,9-tetradeoxy-L-glycero-D-galacto-non-2-ulosonic acid; dTDP-3-acetamido-3,6-dideoxy-alpha-D-glucose; UDP-2-acetamido-2,6-dideoxy-beta-L-mannose; UDP-2-acetamido-2,6-dideoxy-beta-L-glucose; UDP-2-acetamido-2,6-dideoxy-alpha-D-galactose; UDP-2-acetamido-2,6-dideoxy-alpha-D-glucose; UDP-2,6-dideoxy-2-acetamidino-beta-L-galactose; UDP-4-amino-4,6-dideoxy-N-acetyl-beta-L-idosamine; GDP-N-formyl-alpha-D-perosamine; UDP-2-acetamido-4-amino-2,4,6-trideoxy-D-galactose; UDP-2-acetamido-2-deoxy-L-altruronic acid

Name of this pathway: O-Antigen nucleotide sugar biosynthesis - Corynebacterium pseudopelargi
KEGG pathway cpso00541
Class: Metabolism > Glycan biosynthesis and metabolism

The O-antigen is a repetitive glycan polymer with a repeat unit of two to six sugar residues, and comprises the outermost and immunogenic domain of the lipopolysaccharide (map00540). Most of the sugar residues are derived from nucleotide sugars and the genes for their biosynthesis seem to be well conserved among Gram-negative bacterial species. They include UDP-sugars synthesized from Glc-1P via UDP-Glc or from GlcNAc-1P via UDP-GlcNAc, GDP-sugars synthesized from Fru-6P via GDP-Man, and dTDP-sugars and CDP-sugars synthesized from Glc-1P via dTDP-Glc and CDP-Glc, respectively. CMP-sugars are also synthesized from UDP-GlcNAc. The O-antigen nucleotide sugar biosynthesis genes often form gene clusters with glycosyltransferase genes and other processing genes such as for translocation and polymerization.

[Modules complete in this genome]
* dTDP-L-Rha biosynthesis, Glc-1P => dTDP-L-Rha (M00793)
* UDP-L-FucNAc biosynthesis, UDP-GlcNAc => UDP-L-FucNAc (M00923)

[Related pathways]
* Amino sugar and nucleotide sugar metabolism
